Malonyl-CoA biosynthesis in Wenxinia saemankumensis

Class: Lipid metabolism. Proteins placed by automatic annotation (unreviewed entries).

Sub-pathway: malonyl-CoA from acetyl-CoA
Step 1 of 1: biotin carboxylase (EC 6.3.4.14). Genes: SAMN05444417_0668 (A0A1M6AX09)
  N(6)-biotinyl-L-lysyl-[protein] + hydrogencarbonate + ATP = N(6)-carboxybiotinyl-L-lysyl-[protein] + ADP + phosphate + H(+) [RHEA:13501]
Step 1 of 1: acetyl-CoA carboxytransferase (EC 2.1.3.15). Genes: accD (SAMN05444417_1096, A0A1M6CAH0), accA (SAMN05444417_2858, A0A1M6GQ87)
  N(6)-carboxybiotinyl-L-lysyl-[protein] + acetyl-CoA = N(6)-biotinyl-L-lysyl-[protein] + malonyl-CoA [RHEA:54728]
